A KEGG organism pathway
Organism: Dichomitus squalens (Eukaryotes > Fungi > Basidiomycetes > Agaricomycetes)
Projected from a reference pathway through KEGG orthologs, so not all of it need apply to this organism.

Reaction sequence 1 (genes listed for only part of it):
Step 1: L-Tryptophan => L-Formylkynurenine. L-Tryptophan + Oxygen <=> L-Formylkynurenine (R00678, EC 1.13.11.52). Catalysed by indoleamine 2,3-dioxygenase: DICSQDRAFT_66685, DICSQDRAFT_49513.
Step 2: L-Formylkynurenine => L-Kynurenine. Reaction R01959. No gene is listed for this step.
Step 3: L-Kynurenine => 3-Hydroxy-L-kynurenine. L-Kynurenine + Oxygen + NADPH + H+ <=> 3-Hydroxy-L-kynurenine + NADP+ + H2O (R01960, EC 1.14.13.9). Catalysed by kynurenine 3-monooxygenase: DICSQDRAFT_77935.
Step 4: 3-Hydroxy-L-kynurenine => 3-Hydroxyanthranilate. 3-Hydroxy-L-kynurenine + H2O <=> 3-Hydroxyanthranilate + L-Alanine (R02668, EC 3.7.1.3). Catalysed by kynureninase: DICSQDRAFT_77957.
Step 5: 3-Hydroxyanthranilate => 2-Amino-3-carboxymuconate semialdehyde. 3-Hydroxyanthranilate + Oxygen <=> 2-Amino-3-carboxymuconate semialdehyde (R02665, EC 1.13.11.6). Catalysed by 3-hydroxyanthranilate 3,4-dioxygenase: DICSQDRAFT_129750.
Step 6: 2-Amino-3-carboxymuconate semialdehyde => 2-Aminomuconate semialdehyde. 2-Amino-3-carboxymuconate semialdehyde <=> 2-Aminomuconate semialdehyde + CO2 (R04323, EC 4.1.1.45). Catalysed by aminocarboxymuconate-semialdehyde decarboxylase: DICSQDRAFT_56355.
Step 7: 2-Aminomuconate semialdehyde => 2-Aminomuconate. Reaction R03889. No gene is listed for this step.

Further reactions:
5-Hydroxy-L-tryptophan => Serotonin. 5-Hydroxy-L-tryptophan <=> Serotonin + CO2 (R02701, EC 4.1.1.28). Catalysed by aromatic-L-amino-acid/L-tryptophan decarboxylase: DICSQDRAFT_155009.
L-Tryptophan => Tryptamine. L-Tryptophan <=> Tryptamine + CO2 (R00685, EC 4.1.1.105, 4.1.1.28). Catalysed by aromatic-L-amino-acid/L-tryptophan decarboxylase: DICSQDRAFT_155009.
3-Hydroxyanthranilate => Cinnavalininate. 2 3-Hydroxyanthranilate + 4 Oxygen <=> Cinnavalininate + 2 Superoxide + 2 Hydrogen peroxide + 2 H+ (R02670, EC 1.11.1.6). Catalysed by catalase: DICSQDRAFT_70887, DICSQDRAFT_82531, DICSQDRAFT_156036.
Indole-3-acetaldehyde => Indole-3-acetate. Indole-3-acetaldehyde + NAD+ + H2O <=> Indole-3-acetate + NADH + H+ (R02678, EC 1.2.1.3). Catalysed by aldehyde dehydrogenase (NAD+): DICSQDRAFT_103505, DICSQDRAFT_138758, DICSQDRAFT_158024; aldehyde dehydrogenase family 7 member A1: DICSQDRAFT_71439, DICSQDRAFT_71492.
(Indol-3-yl)acetamide => Indole-3-acetate. (Indol-3-yl)acetamide + H2O <=> Indole-3-acetate + Ammonia (R03096, EC 3.5.1.4). Catalysed by amidase: DICSQDRAFT_158427, DICSQDRAFT_182334, DICSQDRAFT_158690, DICSQDRAFT_148213, DICSQDRAFT_148214, DICSQDRAFT_162270.
L-Tryptophan => Indolepyruvate. L-Tryptophan + 2-Oxoglutarate <=> Indolepyruvate + L-Glutamate (R00684, EC 2.6.1.27). Catalysed by tryptophan aminotransferase: DICSQDRAFT_178445, DICSQDRAFT_133615.
L-Formylkynurenine => Formylanthranilate. L-Formylkynurenine + H2O <=> Formylanthranilate + L-Alanine (R03936, EC 3.7.1.3). Catalysed by kynureninase: DICSQDRAFT_77957.
L-Kynurenine => Anthranilate. L-Kynurenine + H2O <=> Anthranilate + L-Alanine (R00987, EC 3.7.1.3). Catalysed by kynureninase: DICSQDRAFT_77957.
L-Kynurenine => 4-(2-Aminophenyl)-2,4-dioxobutanoate. L-Kynurenine + 2-Oxoglutarate <=> 4-(2-Aminophenyl)-2,4-dioxobutanoate + L-Glutamate (R01956, EC 2.6.1.7). Catalysed by kynurenine aminotransferase: DICSQDRAFT_150331, DICSQDRAFT_137660.
3-Hydroxy-L-kynurenine => 4-(2-Amino-3-hydroxyphenyl)-2,4-dioxobutanoate. 3-Hydroxy-L-kynurenine + 2-Oxoglutarate <=> 4-(2-Amino-3-hydroxyphenyl)-2,4-dioxobutanoate + L-Glutamate (R04171, EC 2.6.1.7). Catalysed by kynurenine aminotransferase: DICSQDRAFT_150331, DICSQDRAFT_137660.
2-Oxoadipate => Glutaryl-CoA. 2-Oxoadipate + CoA + NAD+ <=> Glutaryl-CoA + CO2 + NADH + H+ (R01933, EC 1.2.1.-). Catalysed by dihydrolipoyl dehydrogenase: DICSQDRAFT_137692; 2-oxoglutarate dehydrogenase E2 component (dihydrolipoamide succinyltransferase): DICSQDRAFT_181779; 2-oxoadipate dehydrogenase E1 component: DICSQDRAFT_182608.
Glutaryl-CoA => Crotonoyl-CoA. Glutaryl-CoA + Electron-transferring flavoprotein <=> Crotonoyl-CoA + Reduced electron-transferring flavoprotein + CO2 (R02488, EC 1.3.8.6). Catalysed by glutaryl-CoA dehydrogenase: DICSQDRAFT_183958.
Crotonoyl-CoA => (S)-3-Hydroxybutanoyl-CoA. (S)-3-Hydroxybutanoyl-CoA <=> Crotonoyl-CoA + H2O (R03026, EC 4.2.1.17). Catalysed by enoyl-CoA hydratase: DICSQDRAFT_108586.
Acetoacetyl-CoA => Acetyl-CoA. 2 Acetyl-CoA <=> CoA + Acetoacetyl-CoA (R00238, EC 2.3.1.9). Catalysed by acetyl-CoA C-acetyltransferase: DICSQDRAFT_145972.
5-Hydroxy-L-tryptophan => 5-Hydroxyindolepyruvate. 5-Hydroxy-L-tryptophan + 2-Oxoglutarate <=> 5-Hydroxyindolepyruvate + L-Glutamate (R02700, EC 2.6.1.27). Catalysed by tryptophan aminotransferase: DICSQDRAFT_178445, DICSQDRAFT_133615.
5-Hydroxy-L-tryptophan => 5-Hydroxy-N-formylkynurenine. 5-Hydroxy-L-tryptophan + Oxygen <=> 5-Hydroxy-N-formylkynurenine (R02702, EC 1.13.11.52). Catalysed by indoleamine 2,3-dioxygenase: DICSQDRAFT_66685, DICSQDRAFT_49513.
5-Hydroxykynurenine => 5-Hydroxykynurenamine. 5-Hydroxykynurenamine + CO2 <=> 5-Hydroxykynurenine (R04909, EC 4.1.1.28). Catalysed by aromatic-L-amino-acid/L-tryptophan decarboxylase: DICSQDRAFT_155009.
5-Hydroxyindoleacetaldehyde => 5-Hydroxyindoleacetate. 5-Hydroxyindoleacetaldehyde + NAD+ + H2O <=> 5-Hydroxyindoleacetate + H+ + NADH (R04903, EC 1.2.1.3). Catalysed by aldehyde dehydrogenase (NAD+): DICSQDRAFT_103505, DICSQDRAFT_138758, DICSQDRAFT_158024; aldehyde dehydrogenase family 7 member A1: DICSQDRAFT_71439, DICSQDRAFT_71492.
Serotonin => Formyl-5-hydroxykynurenamine. Serotonin + Oxygen <=> Formyl-5-hydroxykynurenamine (R02909, EC 1.13.11.52). Catalysed by indoleamine 2,3-dioxygenase: DICSQDRAFT_66685, DICSQDRAFT_49513.
Melatonin => Formyl-N-acetyl-5-methoxykynurenamine. Melatonin + Oxygen <=> Formyl-N-acetyl-5-methoxykynurenamine (R03628, EC 1.13.11.52). Catalysed by indoleamine 2,3-dioxygenase: DICSQDRAFT_66685, DICSQDRAFT_49513.
Melatonin => 6-Hydroxymelatonin. Melatonin + [Reduced NADPH---hemoprotein reductase] + Oxygen <=> 6-Hydroxymelatonin + [Oxidized NADPH---hemoprotein reductase] + H2O (R03629, EC 1.14.14.1). Catalysed by cytochrome P450 / NADPH-cytochrome P450 reductase: DICSQDRAFT_150770, DICSQDRAFT_72262.

Other genes on the map:
DICSQDRAFT_135879: PLP-dependent transferase [K00838; EC 2.6.1.57, 2.6.1.39, 2.6.1.27, 2.6.1.5]
DICSQDRAFT_181832: L-tyrosine:2-oxoglutarate aminotransferase [K00838; EC 2.6.1.57, 2.6.1.39, 2.6.1.27, 2.6.1.5]

Compounds on the reference map, across all species:
Acetyl-CoA; L-Tryptophan; Anthranilate; 2-Oxoadipate; L-Kynurenine; Indolepyruvate; Acetoacetyl-CoA; Tryptamine; Indole; Glutaryl-CoA; 3-Hydroxyanthranilate; Indole-3-acetaldehyde; 5-Hydroxy-L-tryptophan; Serotonin; Crotonoyl-CoA; Indole-3-acetate; Indole-3-ethanol; N-Acetylserotonin; 7,8-Dihydroxykynurenate; (S)-3-Hydroxybutanoyl-CoA; 7,8-Dihydro-7,8-dihydroxykynurenate; 4-(2-Aminophenyl)-2,4-dioxobutanoate; Melatonin; 4-Hydroxy-2-quinolinecarboxylic acid; 2-Aminophenol; 2-Aminophenoxazin-3-one; N-Acetylisatin; 2-Aminomuconate; N-Acetylindoxyl; Xanthurenic acid; (Indol-3-yl)acetamide; L-Formylkynurenine; 2,3-Dihydroxyindole; Indole-3-acetaldehyde oxime; 3-Indoleacetonitrile; 3-Hydroxy-L-kynurenine; (Indol-3-yl)glycolaldehyde; gamma-Oxalocrotonate; 2-Formylaminobenzaldehyde; Quinolinate; 2-Aminomuconate semialdehyde; 2-Amino-3-carboxymuconate semialdehyde; 5-Hydroxyindoleacetaldehyde; 5-Hydroxyindoleacetate; 3-Hydroxykynurenamine; 4,8-Dihydroxyquinoline; 5-Hydroxykynurenamine; 4,6-Dihydroxyquinoline; Cinnavalininate; 5-(3'-Carboxy-3'-oxopropenyl)-4,6-dihydroxypicolinate; Formyl-N-acetyl-5-methoxykynurenamine; 6-Hydroxymelatonin; 3-Methylindolepyruvate; 4-(2-Amino-3-hydroxyphenyl)-2,4-dioxobutanoate; 5-Hydroxyindolepyruvate; Formyl-5-hydroxykynurenamine; 5-Hydroxy-N-formylkynurenine; 5-Hydroxykynurenine; 4-(2-Amino-5-hydroxyphenyl)-2,4-dioxobutanoate; Formylanthranilate; 5-(2'-Formylethyl)-4,6-dihydroxypicolinate; 5-(2'-Carboxyethyl)-4,6-dihydroxypicolinate; 5-(3'-Carboxy-3'-oxopropyl)-4,6-dihydroxypicolinate; Indoxyl; 5-Methoxytryptamine; 5-Methoxyindoleacetate; 6-Hydroxykynurenate; 8-Methoxykynurenate; 3-Methoxyanthranilate; 5-Hydroxyindoleacetylglycine; 3-Methyldioxyindole; 2-Formaminobenzoylacetate; Glucobrassicin; N-Methylserotonin; N-Methyltryptamine; Skatole; Picolinic acid; Indolylmethylthiohydroximate; Indolylmethyl-desulfoglucosinolate; S-(Indolylmethylthiohydroximoyl)-L-cysteine; N-Hydroxyl-tryptamine; (R)-(Indol-3-yl)lactate; 2-Oxoindole-3-acetate

The pathway described above: Tryptophan metabolism - Dichomitus squalens
KEGG pathway dsq00380
Class: Metabolism > Amino acid metabolism

Related pathways:
Glycolysis / Gluconeogenesis; Phenylalanine, tyrosine and tryptophan biosynthesis; Nicotinate and nicotinamide metabolism
